A KEGG organism pathway
Organism: Photorhabdus asymbiotica (Prokaryotes > Bacteria > Enterobacteria > Photorhabdus)
Genes are placed on KEGG's reference pathway by orthology. The organism may not use every step.

## Genes
  rpsA (PAU_02828): 30s ribosomal protein s1 [K02945]
  rpsB (PAU_00644): 30s ribosomal protein s2 [K02967]
  rpsC (PAU_04209): 30S ribosomal protein S3 [K02982]
  rpsD (PAU_04192): 30s ribosomal subunit protein s4 [K02986]
  rpsE (PAU_04199): 30S ribosomal subunit protein S5 [K02988]
  rpsF (PAU_04072): 30s ribosomal protein s6 [K02990]
  rpsG (PAU_00340): 30s ribosomal subunit protein s7 [K02992]
  rpsH (PAU_04202): 30S ribosomal protein S8 [K02994]
  rpsI (PAU_03652): 30s ribosomal subunit protein s9 [K02996]
  rpsJ (PAU_04216): 30s ribosomal subunit protein s10 [K02946]
  rpsK (PAU_04193): 30s ribosomal subunit protein s11 [K02948]
  rpsL (PAU_00339): 30s ribosomal protein s12 [K02950]
  rpsM (PAU_04194): 30s ribosomal subunit protein s13 [K02952]
  rpsN (PAU_04203): 30S ribosomal subunit protein S14 [K02954]
  rpsO (PAU_04026): 30s ribosomal subunit protein s15 [K02956]
  rpsP (PAU_03204): 30s ribosomal protein s16 [K02959]
  rpsQ (PAU_04207): putative 30S ribosomal protein S17 [K02961]
  rpsR (PAU_04070): 30s ribosomal subunit protein s18 [K02963]
  rpsS (PAU_04211): 30S ribosomal protein S19 [K02965]
  rpsT (PAU_00553): 30s ribosomal protein s20 [K02968]
  rpsU (PAU_03557): 30s ribosomal subunit protein s21 [K02970]
  rplA (PAU_00347): 50s ribosomal subunit protein l1 [K02863]
  rplB (PAU_04212): 50S ribosomal protein L2 [K02886]
  rplC (PAU_04215): 50s ribosomal protein l3 [K02906]
  rplD (PAU_04214): 50S ribosomal protein L4 [K02926]
  rplE (PAU_04204): 50S ribosomal subunit protein L5 [K02931]
  rplF (PAU_04201): 50S ribosomal subunit protein L6 [K02933]
  rplL (PAU_00349): 50s ribosomal subunit protein l7/l12 [K02935]
  rplI (PAU_04069): 50s ribosomal protein l9 [K02939]
  rplJ (PAU_00348): 50s ribosomal subunit protein l10 [K02864]
  rplK (PAU_00346): 50s ribosomal protein l11 [K02867]
  rplM (PAU_03653): 50s ribosomal protein l13 [K02871]
  rplN (PAU_04206): 50s ribosomal subunit protein l14 [K02874]
  rplO (PAU_04197): 50S ribosomal protein L15 [K02876]
  rplP (PAU_04208): 50S ribosomal protein L16 [K02878]
  rplQ (PAU_04190): 50s ribosomal subunit protein l17 [K02879]
  rplR (PAU_04200): 50s ribosomal protein l18 [K02881]
  rplS (PAU_03201): 50s ribosomal protein l19 [K02884]
  rplT (PAU_01869): 50s ribosomal protein l20 [K02887]
  rplU (PAU_04043): 50s ribosomal protein l21 [K02888]
  rplV (PAU_04210): 50S ribosomal protein L22 [K02890]
  rplW (PAU_04213): 50S ribosomal protein L23 [K02892]
  rplX (PAU_04205): 50S ribosomal protein L24 [K02895]
  rplY (PAU_01665): 50s ribosomal protein l25 [K02897]
  rpmA (PAU_04042): 50s ribosomal protein l27 [K02899]
  rpmB (PAU_04371): 50s ribosomal protein l28 [K02902]
  rpmD (PAU_04198): 50S ribosomal subunit protein L30 [K02907]
  rpmE2 (PAU_00031): 50s ribosomal protein l31 type b [K02909]
  rpmE (PAU_04246): 50s ribosomal protein l31 [K02909]
  rpmF (PAU_01700): 50s ribosomal protein l32 [K02911]
  rpmG (PAU_04370): 50s ribosomal protein l33 [K02913]
  rpmH (PAU_04401): 50s ribosomal protein l34 [K02914]
  rpmI (PAU_01868): 50s ribosomal protein l35 [K02916]
  rpmJ (PAU_00030): 50s ribosomal protein l36 2 [K02919]
  16S_rRNA (16S_rRNA-3): 16S ribosomal RNA [K01977]
  16S_rRNA (16S_rRNA-7): 16S ribosomal RNA [K01977]
  16S_rRNA (16S_rRNA-1): 16S ribosomal RNA [K01977]
  16S_rRNA (16S_rRNA-2): 16S ribosomal RNA [K01977]
  16S_rRNA (16S_rRNA-4): 16S ribosomal RNA [K01977]
  16S_rRNA (16S_rRNA-6): 16S ribosomal RNA [K01977]
  16S_rRNA (16S_rRNA-5): 16S ribosomal RNA [K01977]
  23S_rRNA (23S_rRNA-1): 23S ribosomal RNA [K01980]
  23S_rRNA (23S_rRNA-6): 23S ribosomal RNA [K01980]
  23S_rRNA (23S_rRNA-3): 23S ribosomal RNA [K01980]
  23S_rRNA (23S_rRNA-4): 23S ribosomal RNA [K01980]
  23S_rRNA (23S_rRNA-2): 23S ribosomal RNA [K01980]
  23S_rRNA (23S_rRNA-5): 23S ribosomal RNA [K01980]
  5S_rRNA: 5S ribosomal RNA [K01985]

Name of this pathway: Ribosome - Photorhabdus asymbiotica
KEGG pathway pay03010
Class: Genetic Information Processing > Translation
